# Protein homeostasis > autophagy > initiation complex > multifunctional scaffold component ATG11

Organism: Brassica rapa
Source: MapMan bin assignment (PLAZA 5.0)

Genes assigned to this bin (3):
- BraA08t33870Z
- BraA01t00687Z
- BraA03t15073Z

Identifier: 19.3.1.3
Parent bin: Protein homeostasis > autophagy > initiation complex
